Biotin biosynthesis in Thermoplasma volcanium GSS1

Class: Cofactor biosynthesis. Proteins placed by automatic annotation (unreviewed entries).

Member: 8-amino-7-oxononanoate synthase (EC 2.3.1.47). Genes: TVG0388568 (Q97BQ5)
  6-carboxyhexanoyl-[ACP] + L-alanine + H(+) = (8S)-8-amino-7-oxononanoate + holo-[ACP] + CO2 [RHEA:42288]
